One subsystem of EMBL GEMs Bacillus soli NBRC 102451, a genome-scale metabolic model of Bacillus soli NBRC 102451: 6 reactions and 7 genes.
The model file names no subsystems; reactions are grouped by the subsystem or pathway that their identifiers have in BiGG, VMH, KEGG or MetaCyc, so a group may be only a fragment of its pathway.

1. Acetyl CoA C acyltransferase  decanoyl CoA, EC 2.3.1.16
   Acetyl-CoA + Decanoyl CoA <=> 3-Oxododecanoyl-CoA + Coenzyme A  (cytosol)
   Genes: WP_066065795.1

2. Acetyl CoA C acyltransferase  dodecanoyl CoA
   Acetyl-CoA + Dodecanoyl CoA n C120CoA <=> 3-Oxotetradecanoyl-CoA + Coenzyme A  (cytosol)
   Genes: WP_066065795.1

3. Acyl CoA dehydrogenase  2 methylbutnoyl CoA, EC 1.3.99.2
   O2 + 2 2-Methylbutanoyl-CoA => 2 H2O + 2 Trans-2-Methylbut-2-enoyl-CoA  (cytosol)
   Genes: WP_066061644.1 or WP_066064155.1 or WP_066065754.1

4. Acyl CoA dehydrogenase  decanoyl CoA, EC 1.1.1, 1.3.99.3
   Nicotinamide adenine dinucleotide + Decanoyl CoA <=> Trans-Dec-2-enoyl-CoA + H+ + Nicotinamide adenine dinucleotide - reduced  (cytosol)
   Genes: WP_066073724.1 or WP_066073726.1

5. Acyl CoA dehydrogenase  dodecanoyl CoA
   Nicotinamide adenine dinucleotide + Dodecanoyl CoA n C120CoA <=> H+ + Nicotinamide adenine dinucleotide - reduced + Trans Dodec 2 enoyl CoA  (cytosol)
   Genes: WP_066073724.1 or WP_066073726.1

6. 3 hydroxyacyl CoA dehydrogenase
   Nicotinamide adenine dinucleotide + 3-Hydroxy-2-methylpropanoate => H+ + Nicotinamide adenine dinucleotide - reduced + S Methylmalonate semialdehyde  (cytosol)
   Genes: WP_066065751.1

Genes: WP_066065795.1, WP_066061644.1, WP_066064155.1, WP_066065754.1, WP_066073724.1, WP_066073726.1, WP_066065751.1

Subsystem: Lipids